Complex: Predicted complex TMEM130-ZDHHC3
Organism: Homo sapiens
Complex Portal accession: CPX-20058

Components:
- TMEM130 (Transmembrane protein 130, UniProt Q8N3G9)
- ZDHHC3 (Palmitoyltransferase ZDHHC3, UniProt Q9NYG2)

hu.MAP: huMAP3_13073.1
Evidence: machine learning method evidence used in automatic assertion (ECO:0008004)